# Phosphotransferase system (PTS) - Celeribacter ethanolicus
KEGG pathway ceh02060
Organism: Celeribacter ethanolicus (Prokaryotes > Bacteria > Alphaproteobacteria > Celeribacter)
Derived from the reference map by orthology, which does not show that the pathway is active here.
Class: Environmental Information Processing > Membrane transport

The phosphoenolpyruvate (PEP)-dependent phosphotransferase system (PTS) is a major mechanism used by bacteria for uptake of carbohydrates, particularly hexoses, hexitols, and disaccharides, where the source of energy is from PEP. The PTS consists of two general components, enzyme I (EI) and histidine phosphocarrier protein (HPr), and of membrane-bound sugar specific permeases (enzymes II). Each enzyme II (EII) complex consists of one or two hydrophobic integral membrane domains (domains C and D) and two hydrophilic domains (domains A and B). EII complexes may exist as distinct proteins or as a single multidomain protein. The PTS catalyzes the uptake of carbohydrates and their conversion into their respective phosphoesters during transport. There are four successive phosphoryl transfers in the PTS. Initial autophosphorylation of EI, using PEP as a substrate, is followed by transfer of the phosphoryl group from EI to HPr. EIIA catalyzes the self-phosphoryl transfer from HPr after which the phosphoryl group is transferred to histidine or cysteine residues of EIIB. The sugar is transported through the membrane-bound EIIC and is phosphorylated by the appropriate sugar-specific EIIB.

Interactions and regulation (reference wiring, genes placed by orthology)
- CEW89_14895 [ptsH] activates CEW89_14890 [manXa] by phosphorylation.
- CEW89_14890 [manXa] is linked to D-Mannose 6-phosphate (relation type not given).
- D-Mannose is linked to CEW89_14890 [manXa] (relation type not given).
- Nitrogen is linked to CEW89_12610 [ptsN] (relation type not given).

Genes
- CEW89_14895: HPr family phosphocarrier protein [K02784]
- CEW89_14890: PTS fructose transporter subunit IIA [K02793; EC 2.7.1.191]
- CEW89_12610: PTS lactose transporter subunit IIC [K02806; EC 2.7.1.-]
- ptsP (CEW89_17760): phosphoenolpyruvate--protein phosphotransferase [K08484; EC 2.7.3.9]
